# Peroxisome - Pseudomonas pergaminensis
KEGG pathway ppeg04146
Organism: Pseudomonas pergaminensis (Prokaryotes > Bacteria > other Gammaproteobacteria > Pseudomonas)
Derived from the reference map by orthology, which does not show that the pathway is active here.
Only part of this genome's gene assignments is listed here.
Class: Cellular Processes > Transport and catabolism

Genes:
* icd (KUA23_17970): NADP-dependent isocitrate dehydrogenase [K00031; EC 1.1.1.42]
* KUA23_17875: CaiB/BaiF CoA-transferase family protein [K01796; EC 5.1.99.4]
* KUA23_09525: AMP-binding protein [K01897; EC 6.2.1.3]
* KUA23_16755: AMP-binding protein [K01897; EC 6.2.1.3]
* fadD1 (KUA23_23735): long-chain-fatty-acid--CoA ligase FadD1 [K01897; EC 6.2.1.3]
* fadD2 (KUA23_23740): long-chain-fatty-acid--CoA ligase FadD2 [K01897; EC 6.2.1.3]
* nudC (KUA23_13045): NAD+ diphosphatase [K03426; EC 3.6.1.22]
* katB (KUA23_26015): catalase KatB [K03781; EC 1.11.1.6]
* KUA23_04615: superoxide dismutase [K04564; EC 1.15.1.1]
* KUA23_23850: Fe-Mn family superoxide dismutase [K04564; EC 1.15.1.1]
